MapMan bin: Chromatin organisation > nucleosome remodeling > ISWI chromatin remodeling complexes
Species: Quercus lobata
Database: MapMan bin assignment (PLAZA 5.0)
Identifier: 12.4.2
Parent bin: Chromatin organisation > nucleosome remodeling
Child terms with annotated genes: Chromatin organisation > nucleosome remodeling > ISWI chromatin remodeling complexes > shared ATPase component (CHR11/CHR17) (1); Chromatin organisation > nucleosome remodeling > ISWI chromatin remodeling complexes > ISWI-CDM complex (4); Chromatin organisation > nucleosome remodeling > ISWI chromatin remodeling complexes > ISWI-CRA complex (8); Chromatin organisation > nucleosome remodeling > ISWI chromatin remodeling complexes > ISWI-CDD complex (7)

Chromatin organisation > nucleosome remodeling > ISWI chromatin remodeling complexes > shared ATPase component (CHR11/CHR17) (1):
LOC115994783

Chromatin organisation > nucleosome remodeling > ISWI chromatin remodeling complexes > ISWI-CDM complex (4):
QL01p018031 LOC115980073 QL11p050254 QL93p0284_0007

Chromatin organisation > nucleosome remodeling > ISWI chromatin remodeling complexes > ISWI-CRA complex (8):
QL08p040227, QL05p001473, QL05p001749, LOC115968302, LOC115989789, QL09p051234, QL04p082212, QL11p007061

Chromatin organisation > nucleosome remodeling > ISWI chromatin remodeling complexes > ISWI-CDD complex (7):
LOC115965630, LOC115975801, LOC115975824, QL10p014593, QL10p022421, QL10p038974, QL12p030938
